Organism: Calamus simplicifolius
Source: MapMan bin assignment (PLAZA 5.0)

Genes assigned to this bin (2):
- CALSI_Maker00002368
- CALSI_Maker00012304

MapMan bin: Protein modification > glycosylation > N-linked glycosylation > DPMS dolichol-phosphate-mannose synthase complex > membrane-anchor component DPMS2
Identifier: 18.1.1.2.2
Parent bin: Protein modification > glycosylation > N-linked glycosylation > DPMS dolichol-phosphate-mannose synthase complex
